# Valine, leucine and isoleucine biosynthesis - Cuniculiplasma divulgatum
KEGG pathway cdiv00290
Organism: Cuniculiplasma divulgatum (Prokaryotes > Archaea > Thermoplasmatota > Cuniculiplasma)
The steps and any description are KEGG's general ones. This genome's genes are matched to them by orthology.
Class: Metabolism > Amino acid metabolism

## Reactions
* Pyruvate => (S)-2-Acetolactate. (S)-2-Acetolactate + CO2 <=> 2 Pyruvate (R00226, EC 2.2.1.6). Catalysed by acetolactate synthase I/II/III large subunit: CPM_0345.
* 3-Methyl-2-oxobutanoic acid => L-Valine. L-Valine + 2-Oxoglutarate <=> 3-Methyl-2-oxobutanoic acid + L-Glutamate (R01214, EC 2.6.1.42). Catalysed by branched-chain amino acid aminotransferase: CPM_1869.
* 2-Oxobutanoate => (S)-2-Aceto-2-hydroxybutanoate. Pyruvate + 2-Oxobutanoate <=> (S)-2-Aceto-2-hydroxybutanoate + CO2 (R08648, EC 2.2.1.6). Catalysed by acetolactate synthase I/II/III large subunit: CPM_0345.
* (S)-3-Methyl-2-oxopentanoic acid => L-Isoleucine. L-Isoleucine + 2-Oxoglutarate <=> (S)-3-Methyl-2-oxopentanoic acid + L-Glutamate (R02199, EC 2.6.1.42). Catalysed by branched-chain amino acid aminotransferase: CPM_1869.
* L-Threonine => 2-Oxobutanoate. L-Threonine <=> 2-Oxobutanoate + Ammonia (R00996, EC 4.3.1.19). Catalysed by threonine dehydratase: CPM_0210.
* (R)-2-Methylmalate => 2-Methylmaleate. (R)-2-Methylmalate <=> 2-Methylmaleate + H2O (R03896, EC 4.2.1.35). Catalysed by 3-isopropylmalate/(R)-2-methylmalate dehydratase large subunit: CPM_1675.
* 2-Methylmaleate => D-erythro-3-Methylmalate. 2-Methylmaleate + H2O <=> D-erythro-3-Methylmalate (R03898, EC 4.2.1.35). Catalysed by 3-isopropylmalate/(R)-2-methylmalate dehydratase large subunit: CPM_1675.
* alpha-Isopropylmalate <=> 2-Isopropylmaleate. alpha-Isopropylmalate <=> 2-Isopropylmaleate + H2O (R03968, EC 4.2.1.33). Catalysed by 3-isopropylmalate/(R)-2-methylmalate dehydratase large subunit: CPM_1675.
* (2R,3S)-3-Isopropylmalate <=> 2-Isopropylmaleate. (2R,3S)-3-Isopropylmalate <=> 2-Isopropylmaleate + H2O (R04001, EC 4.2.1.33). Catalysed by 3-isopropylmalate/(R)-2-methylmalate dehydratase large subunit: CPM_1675.
* L-Leucine <=> 4-Methyl-2-oxopentanoate. L-Leucine + 2-Oxoglutarate <=> 4-Methyl-2-oxopentanoate + L-Glutamate (R01090, EC 2.6.1.42). Catalysed by branched-chain amino acid aminotransferase: CPM_1869.
